Protein homeostasis > proteolysis > threonine-type peptidase activities
Setaria italica, MapMan bin assignment (PLAZA 5.0)

Identifier: 19.4.4
Parent bin: Protein homeostasis > proteolysis
Child terms with annotated genes: Protein homeostasis > proteolysis > threonine-type peptidase activities > T3-class gamma-glutamyl transpeptidase (GGT) (3)

Protein homeostasis > proteolysis > threonine-type peptidase activities > T3-class gamma-glutamyl transpeptidase (GGT) (3):
- Seita.7G122100
- Seita.5G104100
- Seita.4G118100
